D-ribose degradation in Alteromonas mediterranea DE

Class: Carbohydrate metabolism. Proteins placed by automatic annotation (unreviewed entries).

Sub-pathway: D-ribose 5-phosphate from beta-D-ribopyranose
Step 2 of 2: ribokinase (EC 2.7.1.15). Genes: rbsK (MADE_1014890, F2GCF6)
  D-ribose + ATP = D-ribose 5-phosphate + ADP + H(+) [RHEA:13697]
